Organism: Mus musculus (translated from human by orthology)
Evidence: text mining, prediction, high-throughput screens or automatic expansion of pathway diagrams; not curated as such by hand

Text-mined or predicted regulation:
Transcription factors without a cited paper, each regulates transcription of [this gene product]: Brf2, Znf318 [ReMap, DoRothEA confidence D]; Cebpa, Ctcf, Fos, Foxa1, Gata2, Hnf4a [PAZAR, DoRothEA confidence D]

Target: Ganc
Identifier: A2AQJ8